Carbohydrate-active enzymes of one genome, by CAZy family (locus or protein name [GenBank protein]).
Glycoside Hydrolases (GH) in 32 proteins; GlycosylTransferases (GT) in 19 proteins; Polysaccharide Lyases (PL) in 1 proteins; Carbohydrate Esterases (CE) in 3 proteins; Carbohydrate-Binding Modules (CBM) in 9 proteins

GH1 (3): RIM75_03590 [WOK50056.1]; RIM75_02860 [WOK49924.1]; RIM75_07040 [WOK48890.1]
GH2 (2): RIM75_02910 [WOK49934.1]; RIM75_07325 (UidA) [WOK48938.1]
GH3 (1): RIM75_07290 [WOK48931.1]
GH13 (3): RIM75_01640 [WOK49730.1]; RIM75_03370 [WOK50017.1]; RIM75_01315 [WOK50375.1]
GH13+CBM20 (1): RIM75_06945 [WOK48873.1]
GH16+CBM40+GH33 (1): RIM75_03275 [WOK49999.1]
GH18 (1): RIM75_08615 [WOK49169.1]
GH23 (1): RIM75_05520 [WOK48629.1]
GH25 (2): RIM75_03980 [WOK50129.1]; RIM75_01185 [WOK49654.1]
GH32 (1): RIM75_08625 [WOK49171.1]
GH38 (1): RIM75_02840 [WOK50381.1]
GH73 (3): RIM75_06200 [WOK48749.1]; RIM75_06160 [WOK48743.1]; RIM75_08425 [WOK49136.1]
GH77 (1): RIM75_06905 (MalQ) [WOK50426.1]
GH84 (1): RIM75_02855 [WOK49923.1]
GH88 (1): RIM75_03895 [WOK50115.1]
GH92 (1): RIM75_02870 [WOK49926.1]
GH125 (1): RIM75_02845 [WOK49921.1]
GH170 (1): RIM75_07035 [WOK48889.1]
GHnc (2): RIM75_10120 [WOK49447.1]; RIM75_08570 [WOK49162.1]
GT2 (6): RIM75_09380 [WOK49313.1]; RIM75_04635 [WOK50245.1]; RIM75_03335 [WOK50010.1]; RIM75_04550 [WOK50229.1]; RIM75_04625 [WOK50243.1]; RIM75_04610 [WOK50240.1]
GT4 (4): RIM75_03380 [WOK50019.1]; RIM75_04655 [WOK50249.1]; RIM75_04605 [WOK50239.1]; RIM75_03375 [WOK50018.1]
GT5 (1): RIM75_04360 (GlgA) [WOK50191.1]
GT28 (1): RIM75_07755 [WOK49015.1]
GT35 (2): RIM75_06900 (GlgP) [WOK48865.1]; RIM75_04365 [WOK50192.1]
GT51 (3): RIM75_02525 (Pbp1A) [WOK49872.1]; RIM75_09570 (Pbp2A) [WOK49346.1]; RIM75_00645 (Pbp1B) [WOK49555.1]
GT119 (2): RIM75_04245 [WOK50174.1]; RIM75_04010 [WOK50389.1]
PL16 (1): RIM75_01155 [WOK49648.1]
CE4 (1): RIM75_07395 [WOK48951.1]
CE7 (1): RIM75_09095 [WOK49262.1]
CE9 (1): RIM75_08120 (NagA) [WOK49083.1]
CBM34+GH13 (1): RIM75_06950 [WOK48874.1]
CBM41+CBM41+CBM48+GH13 (1): RIM75_04515 [WOK50222.1]
CBM41+CBM48+GH13 (1): RIM75_04330 (PulA) [WOK50188.1]
CBM51+CBM32 (1): RIM75_09440 [WOK49324.1]

Name of this entry: Streptococcus equi subsp. equi HT1112.